Pathway: Pantothenate and CoA biosynthesis - Corynebacterium jeddahense
KEGG pathway cjh00770
Organism: Corynebacterium jeddahense (Prokaryotes > Bacteria > Actinomycetota > Corynebacterium)
Projected from a reference pathway through KEGG orthologs, so not all of it need apply to this organism.
Only part of this genome's gene assignments is listed here.
Class: Metabolism > Metabolism of cofactors and vitamins

Coenzyme A biosynthesis, pantothenate => CoA (module M00120, complete in this genome):
Step 1: Pantothenate => D-4'-Phosphopantothenate. ATP + Pantothenate <=> ADP + D-4'-Phosphopantothenate (R03018, EC 2.7.1.33). Catalysed by type I pantothenate kinase: coaA (CJEDD_04230).
Step 2: D-4'-Phosphopantothenate => (R)-4'-Phosphopantothenoyl-L-cysteine. CTP + D-4'-Phosphopantothenate + L-Cysteine <=> CMP + Diphosphate + (R)-4'-Phosphopantothenoyl-L-cysteine (R04231, EC 6.3.2.5). Catalysed by phosphopantothenoylcysteine decarboxylase / phosphopantothenate---cysteine ligase: coaBC (CJEDD_06940).
Step 3: (R)-4'-Phosphopantothenoyl-L-cysteine => Pantetheine 4'-phosphate. (R)-4'-Phosphopantothenoyl-L-cysteine <=> Pantetheine 4'-phosphate + CO2 (R03269, EC 4.1.1.36). Catalysed by phosphopantothenoylcysteine decarboxylase / phosphopantothenate---cysteine ligase: coaBC.
Step 4: Pantetheine 4'-phosphate <=> Dephospho-CoA. ATP + Pantetheine 4'-phosphate <=> Diphosphate + Dephospho-CoA (R03035, EC 2.7.7.3). Catalysed by pantetheine-phosphate adenylyltransferase: coaD (CJEDD_05945).
Step 5: Dephospho-CoA => CoA. ATP + Dephospho-CoA <=> ADP + CoA (R00130, EC 2.7.1.24). Catalysed by dephospho-CoA kinase: coaE (CJEDD_06025).

Further reactions:
- L-Valine <=> 3-Methyl-2-oxobutanoic acid. L-Valine + 2-Oxoglutarate <=> 3-Methyl-2-oxobutanoic acid + L-Glutamate (R01214, EC 2.6.1.42). Catalysed by branched-chain amino acid aminotransferase: ilvE (CJEDD_08425).
- (R)-Pantoate + beta-Alanine => Pantothenate. ATP + (R)-Pantoate + beta-Alanine <=> AMP + Diphosphate + Pantothenate (R02473, EC 6.3.2.1). Catalysed by pantoate--beta-alanine ligase: panC (CJEDD_10300).
- CoA + Apo-[acyl-carrier protein] => Acyl-carrier protein + Adenosine 3',5'-bisphosphate. CoA + Apo-[acyl-carrier protein] <=> Adenosine 3',5'-bisphosphate + Acyl-carrier protein (R01625, EC 2.7.8.7). Catalysed by enterobactin synthetase component D / holo-[acyl-carrier protein] synthase: npt (CJEDD_07660).
- Pyruvate => (S)-2-Acetolactate. (S)-2-Acetolactate + CO2 <=> 2 Pyruvate (R00226, EC 2.2.1.6). Catalysed by acetolactate synthase I/II/III large subunit: ilvB (CJEDD_05710); acetolactate synthase I/III small subunit: ilvH (CJEDD_05715).
- (S)-2-Acetolactate => (R)-2,3-Dihydroxy-3-methylbutanoate. (R)-2,3-Dihydroxy-3-methylbutanoate + NADP+ <=> (S)-2-Acetolactate + NADPH + H+ (R04439, EC 1.1.1.86). Catalysed by ketol-acid reductoisomerase: ilvC (CJEDD_05720).
- (R)-2,3-Dihydroxy-3-methylbutanoate => 3-Methyl-2-oxobutanoic acid. (R)-2,3-Dihydroxy-3-methylbutanoate <=> 3-Methyl-2-oxobutanoic acid + H2O (R04441, EC 4.2.1.9). Catalysed by dihydroxy-acid dehydratase: ilvD (CJEDD_05700).
- Pantetheine => Pantetheine 4'-phosphate. ATP + Pantetheine <=> ADP + Pantetheine 4'-phosphate (R02971, EC 2.7.1.33). Catalysed by type I pantothenate kinase: coaA.
- N-((R)-Pantothenoyl)-L-cysteine => (R)-4'-Phosphopantothenoyl-L-cysteine. ATP + N-((R)-Pantothenoyl)-L-cysteine <=> ADP + (R)-4'-Phosphopantothenoyl-L-cysteine (R04391, EC 2.7.1.33). Catalysed by type I pantothenate kinase: coaA.

Modules complete in this genome:
- Valine/isoleucine biosynthesis, pyruvate => valine / 2-oxobutanoate => isoleucine (M00019)
- Coenzyme A biosynthesis, pantothenate => CoA (M00120)
